A KEGG organism pathway
Organism: Mycoplasmopsis edwardii (Prokaryotes > Bacteria > Mycoplasmatota > Mycoplasmopsis)
Derived from the reference map by orthology, which does not show that the pathway is active here.

Reactions:
  D-Ribulose 5-phosphate <=> D-Xylulose 5-phosphate (R01529, EC 5.1.3.1). Catalysed by ribulose-phosphate 3-epimerase: alsE (NCTC10132_00280).
  D-Ribulose 5-phosphate <=> D-Ribose 5-phosphate. D-Ribose 5-phosphate <=> D-Ribulose 5-phosphate (R01056, EC 5.3.1.6). Catalysed by ribose 5-phosphate isomerase B: MCYN0787 (NCTC10132_00176).
  D-Fructose 6-phosphate <=> alpha-D-Glucose 6-phosphate. alpha-D-Glucose 6-phosphate <=> D-Fructose 6-phosphate (R13199, EC 5.3.1.9). Catalysed by glucose-6-phosphate isomerase: pgi_1 (NCTC10132_00659).
  alpha-D-Glucose 6-phosphate <=> beta-D-Glucose 6-phosphate (R02739, EC 5.3.1.9). Catalysed by glucose-6-phosphate isomerase: pgi_1.
  D-Fructose 6-phosphate => D-Fructose 1,6-bisphosphate. ATP + D-Fructose 6-phosphate <=> ADP + D-Fructose 1,6-bisphosphate (R00756, EC 2.7.1.11). Catalysed by 6-phosphofructokinase 1: pfkA (NCTC10132_00842).
  D-Ribose 5-phosphate <=> 5-Phospho-alpha-D-ribose 1-diphosphate. ATP + D-Ribose 5-phosphate <=> AMP + 5-Phospho-alpha-D-ribose 1-diphosphate (R01049, EC 2.7.6.1). Catalysed by ribose-phosphate pyrophosphokinase: MCYN0105 (NCTC10132_00091).
  alpha-D-Glucose 6-phosphate <=> beta-D-Fructose 6-phosphate (R02740, EC 5.3.1.9). Catalysed by glucose-6-phosphate isomerase: pgi_1.
  alpha-D-Ribose 1-phosphate <=> D-Ribose 5-phosphate (R01057, EC 5.4.2.7). Catalysed by phosphopentomutase: NCTC10132_00228.
  2-Deoxy-D-ribose 1-phosphate <=> 2-Deoxy-D-ribose 5-phosphate (R02749, EC 5.4.2.7). Catalysed by phosphopentomutase: NCTC10132_00228.
  2-Deoxy-D-ribose 5-phosphate <=> D-Glyceraldehyde 3-phosphate. 2-Deoxy-D-ribose 5-phosphate <=> D-Glyceraldehyde 3-phosphate + Acetaldehyde (R01066, EC 4.1.2.4). Catalysed by deoxyribose-phosphate aldolase: deoC_1 (NCTC10132_00955).

This pathway is Pentose phosphate pathway - Mycoplasmopsis edwardii.
KEGG pathway medw00030
Class: Metabolism > Carbohydrate metabolism

Modules complete in this genome:
  PRPP biosynthesis, ribose-5P => PRPP (M00005)
